Pathway: Pentose and glucuronate interconversions - Devosia rhodophyticola
KEGG pathway drp00040
Organism: Devosia rhodophyticola (Prokaryotes > Bacteria > Alphaproteobacteria > Devosia)
Projected from a reference pathway through KEGG orthologs, so not all of it need apply to this organism.
Class: Metabolism > Carbohydrate metabolism

[Glucuronate degradation, glucuronate => pyruvate + glyceraldehyde-3P (module M00061, complete in this genome)]
1) D-Glucuronate <=> D-Fructuronate (R01482, EC 5.3.1.12). Catalysed by glucuronate isomerase: uxaC (PSQ90_04150).
2) D-Fructuronate <=> D-Mannonate. D-Mannonate + NAD+ <=> D-Fructuronate + NADH + H+ (R02454, EC 1.1.1.57). Catalysed by fructuronate reductase: PSQ90_04590.
3) D-Mannonate <=> 2-Dehydro-3-deoxy-D-gluconate. D-Mannonate <=> 2-Dehydro-3-deoxy-D-gluconate + H2O (R05606, EC 4.2.1.8). Catalysed by mannonate dehydratase: PSQ90_01610, PSQ90_09165, uxuA (PSQ90_11885); mannonate dehydratase: PSQ90_09160.
4) 2-Dehydro-3-deoxy-D-gluconate <=> 2-Dehydro-3-deoxy-6-phospho-D-gluconate. ATP + 2-Dehydro-3-deoxy-D-gluconate <=> ADP + 2-Dehydro-3-deoxy-6-phospho-D-gluconate (R01541, EC 2.7.1.45). Catalysed by 2-dehydro-3-deoxygluconokinase: PSQ90_04595.
5) 2-Dehydro-3-deoxy-6-phospho-D-gluconate <=> Pyruvate + D-Glyceraldehyde 3-phosphate. 2-Dehydro-3-deoxy-6-phospho-D-gluconate <=> D-Glyceraldehyde 3-phosphate + Pyruvate (R05605, EC 4.1.2.14). Catalysed by 2-dehydro-3-deoxyphosphogluconate aldolase / (4S)-4-hydroxy-2-oxoglutarate aldolase: eda (PSQ90_11000).

[Further reactions]
* UDP-glucose <=> UDP-glucuronate. UDP-glucose + H2O + 2 NAD+ <=> UDP-glucuronate + 2 NADH + 2 H+ (R00286, EC 1.1.1.22). Catalysed by UDPglucose 6-dehydrogenase: PSQ90_00780.
* D-Xylulose <=> D-Xylulose 5-phosphate. ATP + D-Xylulose <=> ADP + D-Xylulose 5-phosphate (R01639, EC 2.7.1.17). Catalysed by xylulokinase: xylB (PSQ90_07905), PSQ90_16840.
* D-Glucose 1-phosphate => UDP-glucose. UTP + D-Glucose 1-phosphate <=> Diphosphate + UDP-glucose (R00289, EC 2.7.7.9). Catalysed by UTP--glucose-1-phosphate uridylyltransferase: galU (PSQ90_11040).
* D-Galacturonate <=> D-Tagaturonate (R01983, EC 5.3.1.12). Catalysed by glucuronate isomerase: uxaC.
* D-Xylose => D-Xylonolactone. D-Xylose + NAD+ <=> D-Xylonolactone + NADH + H+ (R01429, EC 1.1.1.175). Catalysed by D-xylose 1-dehydrogenase: PSQ90_04455.
* D-Xylonate <=> 2-Dehydro-3-deoxy-D-xylonate. D-Xylonate <=> 2-Dehydro-3-deoxy-D-xylonate + H2O (R02429, EC 4.2.1.82). Catalysed by xylonate dehydratase: PSQ90_16930.
* 2,5-Dioxopentanoate => 2-Oxoglutarate. 2,5-Dioxopentanoate + NAD+ + H2O <=> 2-Oxoglutarate + NADH + H+ (R11768, EC 1.2.1.-). Catalysed by alpha-ketoglutaric semialdehyde dehydrogenase: PSQ90_12860.
* D-Xylose <=> D-Xylulose (R01432, EC 5.3.1.5). Catalysed by xylose isomerase: PSQ90_00705, xylA (PSQ90_07900).
* 4-Deoxy-L-threo-hex-4-enopyranuronate <=> 5-Dehydro-4-deoxy-D-glucuronate (R13196, EC 4.2.99.25). Catalysed by unsaturated pyranuronate lyase: PSQ90_11870.
* 2-Dehydro-3-deoxy-D-gluconate <=> (4S)-4,6-Dihydroxy-2,5-dioxohexanoate. 2-Dehydro-3-deoxy-D-gluconate + NAD+ <=> (4S)-4,6-Dihydroxy-2,5-dioxohexanoate + NADH + H+ (R01542, EC 1.1.1.127). Catalysed by 2-dehydro-3-deoxy-D-gluconate 5-dehydrogenase: PSQ90_13065.
* D-Ribulose 5-phosphate <=> D-Xylulose 5-phosphate (R01529, EC 5.1.3.1). Catalysed by ribulose-phosphate 3-epimerase: rpe (PSQ90_14485).
* D-Ribulose <=> D-Ribulose 5-phosphate. ATP + D-Ribulose <=> ADP + D-Ribulose 5-phosphate (R01526, EC 2.7.1.47). Catalysed by D-ribulokinase: PSQ90_05685.

[Modules complete in this genome]
* Glucuronate degradation, glucuronate => pyruvate + glyceraldehyde-3P (M00061)
